Organism: Rattus norvegicus (translated from human by orthology)

Regulation collected from pathway and interaction resources:
- A6HPB6 activates [this gene product] [PhosphoSite, SIGNOR, iPTMnet; PMID 23918399, 24204982, 22371566]
- Pak4 activates [this gene product] [SIGNOR; PMID 22371566]
- Pak5 (Serine/threonine-protein kinase PAK 5) activates [this gene product] [SIGNOR; PMID 22371566]
- Gata3 induces transcription of [this gene product] [HTRI, HTRIdb, DoRothEA confidence D; PMID 19559773]
- Binding partners, no direction known: A0A8I5ZMC0 [SPIKE; PMID 20936779]; A6IE88 [HINT, HPRD, SPIKE; PMID 11082044, 12426380, 16713569]; A6IK16 [DOMINO, HINT, HPRD, Lit-BM-17, SPIKE; PMID 12354780, 17161366, 17500595, 16713569]; Ankrd24 [SPIKE; PMID 20936779]; Arhgap17 [HINT, HPRD, Lit-BM-17, SPIKE; PMID 11431473, 20936779]; Cobl [HINT, IntAct, SPIKE; PMID 33961781, 20936779, 31413325]; Dnm1 [HINT, HPRD, SPIKE; PMID 11082044, 15252009, 9950691, 16713569]; Ehbp1 [SPIKE; PMID 20936779]; Fth1-ps5 [SPIKE; PMID 20936779]; Gas7 [SPIKE; PMID 20936779]; Kat7 [HPRD, SPIKE; PMID 16169070]; Mt-atp8 [SPIKE; PMID 20936779]; [this gene product] [HINT, HPRD, Lit-BM-17; PMID 11082044, 19549836]; Pacsin2 [HINT, HPRD, HuRI, IntAct, Lit-BM-17, SPIKE; PMID 11082044, 33961781, 16189514, 20936779, 25416956, 31413325, 32296183]; Pacsin3 [HINT, HPRD, HuRI, IntAct, Lit-BM-17; PMID 11082044, 33961781, 25416956, 31515488, 32296183]; Rtkn2 [SPIKE; PMID 20936779]; Synj1 [HINT, HPRD; PMID 11082044, 11292345]; Tpm4 [SPIKE; PMID 20936779]

Target: Pacsin1
Identifier: A0A0G2JWR2